# RNA processing > organelle machinery > pre-mRNA splicing > plastidial RNA splicing > group-II intron splicing > basal splicing factor (RH3)

Organism: Oryza alta
Source: MapMan bin assignment (PLAZA 5.0)

Genes assigned to this bin (2):
- GWHGAZTO027424
- GWHGAZTO077301

Identifier: 16.11.4.1.1.5
Parent bin: RNA processing > organelle machinery > pre-mRNA splicing > plastidial RNA splicing > group-II intron splicing
